Organism: Caulobacter endophyticus. Proteins placed by automatic annotation (unreviewed entries).

Sub-pathway: IMP from 5-formamido-1-(5-phospho-D-ribosyl)imidazole-4-carboxamide
Step 1 of 1: IMP cyclohydrolase (EC 3.5.4.10); phosphoribosylaminoimidazolecarboxamide formyltransferase (EC 2.1.2.3). Genes: purH (DDF67_16880, A0A2T9JQJ6)
  IMP + H2O = 5-formamido-1-(5-phospho-D-ribosyl)imidazole-4-carboxamide [RHEA:18445]
  (6R)-10-formyltetrahydrofolate + 5-amino-1-(5-phospho-beta-D-ribosyl)imidazole-4-carboxamide = 5-formamido-1-(5-phospho-D-ribosyl)imidazole-4-carboxamide + (6S)-5,6,7,8-tetrahydrofolate [RHEA:22192]

Sub-pathway: N(1)-(5-phospho-D-ribosyl)glycinamide from 5-phospho-alpha-D-ribose 1-diphosphate
Step 1 of 2: amidophosphoribosyltransferase (EC 2.4.2.14). Genes: purF (DDF67_16300, A0A2T9JS47)
  5-phospho-beta-D-ribosylamine + L-glutamate + diphosphate = 5-phospho-alpha-D-ribose 1-diphosphate + L-glutamine + H2O [RHEA:14905]
Step 2 of 2: phosphoribosylamine--glycine ligase (EC 6.3.4.13). Genes: purD (DDF67_01910, A0A2T9KD42)
  5-phospho-beta-D-ribosylamine + glycine + ATP = N(1)-(5-phospho-beta-D-ribosyl)glycinamide + ADP + phosphate + H(+) [RHEA:17453]

Sub-pathway: N(2)-formyl-N(1)-(5-phospho-D-ribosyl)glycinamide from N(1)-(5-phospho-D-ribosyl)glycinamide (10-formyl THF route)
Step 1 of 1: phosphoribosylglycinamide formyltransferase 1 (EC 2.1.2.2). Genes: purN (DDF67_16110, A0A2T9JS33)
  N(1)-(5-phospho-beta-D-ribosyl)glycinamide + (6R)-10-formyltetrahydrofolate = N(2)-formyl-N(1)-(5-phospho-beta-D-ribosyl)glycinamide + (6S)-5,6,7,8-tetrahydrofolate + H(+) [RHEA:15053]

Sub-pathway: 5-amino-1-(5-phospho-D-ribosyl)imidazole from N(2)-formyl-N(1)-(5-phospho-D-ribosyl)glycinamide
Step 1 of 2: phosphoribosylformylglycinamidine synthase (EC 6.3.5.3). Genes: purS (DDF67_21435, A0A2T9JHV1), purL (DDF67_21475, A0A2T9JHW1)
  N(2)-formyl-N(1)-(5-phospho-beta-D-ribosyl)glycinamide + L-glutamine + ATP + H2O = 2-formamido-N(1)-(5-O-phospho-beta-D-ribosyl)acetamidine + L-glutamate + ADP + phosphate + H(+) [RHEA:17129]
Step 1 of 2: phosphoribosylformylglycinamidine synthase (EC 6.3.5.3); glutaminase (EC 3.5.1.2). Genes: purQ (DDF67_21470, A0A2T9JHY7)
  N(2)-formyl-N(1)-(5-phospho-beta-D-ribosyl)glycinamide + L-glutamine + ATP + H2O = 2-formamido-N(1)-(5-O-phospho-beta-D-ribosyl)acetamidine + L-glutamate + ADP + phosphate + H(+) [RHEA:17129]
  L-glutamine + H2O = L-glutamate + NH4(+) [RHEA:15889]
Step 2 of 2: phosphoribosylformylglycinamidine cyclo-ligase (EC 6.3.3.1). Genes: purM (DDF67_16105, A0A2T9JS92)
  2-formamido-N(1)-(5-O-phospho-beta-D-ribosyl)acetamidine + ATP = 5-amino-1-(5-phospho-beta-D-ribosyl)imidazole + ADP + phosphate + H(+) [RHEA:23032]

Sub-pathway: 5-amino-1-(5-phospho-D-ribosyl)imidazole-4-carboxylate from 5-amino-1-(5-phospho-D-ribosyl)imidazole (N5-CAIR route)
Step 1 of 2: 5-(carboxyamino)imidazole ribonucleotide synthase (EC 6.3.4.18). Genes: purK (DDF67_03370, A0A2T9KBZ4)
  5-amino-1-(5-phospho-beta-D-ribosyl)imidazole + hydrogencarbonate + ATP = 5-carboxyamino-1-(5-phospho-D-ribosyl)imidazole + ADP + phosphate + 2 H(+) [RHEA:19317]
Step 2 of 2: 5-(carboxyamino)imidazole ribonucleotide mutase (EC 5.4.99.18). Genes: purE (DDF67_03365, A0A2T9KBX8)
  5-carboxyamino-1-(5-phospho-D-ribosyl)imidazole + H(+) = 5-amino-1-(5-phospho-D-ribosyl)imidazole-4-carboxylate [RHEA:13193]

Sub-pathway: 5-amino-1-(5-phospho-D-ribosyl)imidazole-4-carboxamide from 5-amino-1-(5-phospho-D-ribosyl)imidazole-4-carboxylate
Step 1 of 2: phosphoribosylaminoimidazolesuccinocarboxamide synthase (EC 6.3.2.6). Genes: purC (DDF67_21430, A0A2T9JHW6)
  5-amino-1-(5-phospho-D-ribosyl)imidazole-4-carboxylate + L-aspartate + ATP = (2S)-2-[5-amino-1-(5-phospho-beta-D-ribosyl)imidazole-4-carboxamido]succinate + ADP + phosphate + 2 H(+) [RHEA:22628]
Step 2 of 2: adenylosuccinate lyase (EC 4.3.2.2). Genes: DDF67_21405 (A0A2T9JHW7)
  N(6)-(1,2-dicarboxyethyl)-AMP = fumarate + AMP [RHEA:16853]
  (2S)-2-[5-amino-1-(5-phospho-beta-D-ribosyl)imidazole-4-carboxamido]succinate = 5-amino-1-(5-phospho-beta-D-ribosyl)imidazole-4-carboxamide + fumarate [RHEA:23920]

Sub-pathway: formate from 10-formyl-5,6,7,8-tetrahydrofolate
Step 1 of 1: formyltetrahydrofolate deformylase (EC 3.5.1.10). Genes: purU (DDF67_17360, A0A2T9JQG5)
  (6R)-10-formyltetrahydrofolate + H2O = (6S)-5,6,7,8-tetrahydrofolate + formate + H(+) [RHEA:19833]

Pathway: IMP biosynthesis via de novo pathway (purine metabolism) in Caulobacter endophyticus.
